Complex: Predicted complex LPAR4-SLC25A35
Organism: Homo sapiens
Complex Portal accession: CPX-22657

Components:
SLC25A35 (Solute carrier family 25 member 35, UniProt Q3KQZ1)
LPAR4 (Lysophosphatidic acid receptor 4, UniProt Q99677)

hu.MAP: huMAP3_00333.1
Evidence: machine learning method evidence used in automatic assertion (ECO:0008004)